Vairimorpha necatrix isolate Illinois isolate
=============================================

Carbohydrate-active enzymes of this genome, by CAZy family (locus or protein name [GenBank protein]).
Taxonomy ID: 6039
Lineage: cellular organisms; Eukaryota; Opisthokonta; Fungi; Fungi incertae sedis; Microsporidia; Apansporoblastina; Nosematidae; Vairimorpha
Glycoside Hydrolases (GH) in 5 proteins; GlycosylTransferases (GT) in 8 proteins

GH19 (3): VNE69_08181 [WUR04428.1]; VNE69_08181 [WUR04427.1]; VNE69_08181 (fragment) [WUR04429.1]
GH37 (2): VNE69_10034 [WUR04682.1]; VNE69_09079 [WUR04524.1]
GT2 (2): VNE69_12135 [WUR05150.1]; VNE69_07300 [WUR04235.1]
GT4 (1): VNE69_01237 [WUR02299.1]
GT15 (1): VNE69_12131 [WUR05146.1]
GT20 (2): VNE69_06128 [WUR03809.1]; VNE69_06133 [WUR03814.1]
GT39 (1): VNE69_12061 [WUR05076.1]
GT76 (1): VNE69_12019 [WUR05034.1]